Organism: Rattus norvegicus (translated from human by orthology)

Regulation collected from pathway and interaction resources:
E2f4 represses transcription of [this gene product] [ORegAnno, PAZAR, DoRothEA confidence A; PMID 22951020]
Foxp3 regulates transcription of [this gene product] [HTRIdb; PMID 20554955]
Binding partners, no direction known: Gadd45g [HPRD, SPIKE; PMID 15383276, 16713569]; Nfkbil1 [HINT, InnateDB, SPIKE; PMID 17353931, 33961781, 17145710]; Rnps1 [HINT, IntAct, SPIKE; PMID 17353931, 33961781, 17145710]; Srpk1 [HINT, InnateDB, IntAct; PMID 23602568, 33961781]; Srpk2 [HINT, InnateDB, IntAct; PMID 23602568, 32707033, 33961781, 34133714]; Srsf6 [HINT, HuRI; PMID 33961781]; Srsf7 [HINT, HuRI; PMID 33961781]; Tcerg1 [HPRD, SPIKE; PMID 15383276, 16713569]

Target: Luc7l1
Identifier: A0A8I6A458